Gut microbiome atlas model msp_0811: Aminoacyl-tRNA biosynthesis
Organism: [Staphylococcus] sp. CAG:324 (metagenomic species pangenome msp_0811)
18 reactions.
The model file names no subsystems; reactions are grouped by the subsystem or pathway that their identifiers have in BiGG, VMH, KEGG or MetaCyc, so a group may be only a fragment of its pathway.

- ATP + H+ + L-Tyrosine + tRNA(Tyr) → PPi + AMP + L-Tyrosyl-tRNA(Tyr) in the cytosol. L-Tyrosine:tRNA(Tyr) ligase (AMP-forming) (EC 6.1.1.1), no gene assigned.
- ATP + L-Alanine + H+ + tRNA(Ala) → PPi + AMP + L-Alanyl-tRNA in the cytosol. L-Alanine:tRNA(Ala) ligase (AMP-forming) (EC 6.1.1.7), no gene assigned.
- ATP + L-Arginine + H+ + tRNA(Arg) → PPi + AMP + L-Arginyl-tRNA in the cytosol. L-Arginine:tRNA(Arg) ligase (AMP-forming) (EC 6.1.1.19), no gene assigned.
- ATP + H+ + L-Asparagine + tRNA(Asn) → PPi + AMP + Asn-tRNA(Asn) in the cytosol. L-Asparagine:tRNA(Asn) ligase (AMP-forming) (EC 6.1.1.22), no gene assigned.
- ATP + H+ + L-Cysteine + tRNA(Cys) → PPi + AMP + L-Cysteinyl-tRNA(Cys) in the cytosol. L-Cysteine:tRNA(Cys) ligase (AMP-forming) (EC 6.1.1.16), no gene assigned.
- ATP + L-Glutamine + H+ + tRNA(Gln) → PPi + AMP + Gln-tRNA(Gln) in the cytosol. L-Glutamine:tRNA(Gln) ligase (AMP-forming) (EC 6.1.1.18), no gene assigned.
- ATP + Glycine + H+ + tRNA(Gly) → PPi + AMP + Glycyl-tRNA(Gly) in the cytosol. Glycine:tRNA(Gly) ligase (AMP-forming) (EC 6.1.1.14), no gene assigned.
- ATP + H+ + L-Histidine + tRNA(His) → PPi + AMP + L-Histidyl-tRNA(His) in the cytosol. L-Histidine:tRNA(His) ligase (AMP-forming) (EC 6.1.1.21), no gene assigned.
- ATP + H+ + L-Isoleucine + tRNA(Ile) → PPi + AMP + L-Isoleucyl-tRNA(Ile) in the cytosol. L-Isoleucine:tRNA(Ile) ligase (AMP-forming) (EC 6.1.1.5), no gene assigned.
- ATP + H+ + L-Leucine + tRNA(Leu) → PPi + AMP + L-Leucyl-tRNA in the cytosol. L-Leucine:tRNA(Leu) ligase (AMP-forming) (EC 6.1.1.4), no gene assigned.
- ATP + L-Methionine + H+ + tRNA(Met) → PPi + AMP + L-Methionyl-tRNA in the cytosol. L-Methionine:tRNAMet ligase (AMP-forming) (EC 6.1.1.10), no gene assigned.
- ATP + L-Phenylalanine + H+ + tRNA(Phe) → PPi + AMP + L-Phenylalanyl-tRNA(Phe) in the cytosol. L-Phenylalanine:tRNA(Ala) ligase (AMP-forming) (EC 6.1.1.20), no gene assigned.
- ATP + H+ + L-Proline + tRNA(Pro) → PPi + AMP + L-Prolyl-tRNA(Pro) in the cytosol. L-Proline:tRNA(Pro) ligase (AMP-forming) (EC 6.1.1.15), no gene assigned.
- ATP + L-Serine + tRNA(Ser) → PPi + AMP + L-Seryl-tRNA(Ser) in the cytosol. L-Serine:tRNA(Ser) ligase (AMP-forming) (EC 6.1.1.11), no gene assigned.
- ATP + L-Threonine + tRNA(Thr) → PPi + AMP + L-Threonyl-tRNA(Thr) in the cytosol. L-Threonine:tRNA(Thr) ligase (AMP-forming) (EC 6.1.1.3), no gene assigned.
- ATP + L-Tryptophan + H+ + tRNA(Trp) → PPi + AMP + L-Tryptophanyl-tRNA(Trp) in the cytosol. L-Tryptophan -tRNA(Trp) ligase (AMP-forming) (EC 6.1.1.2), no gene assigned.
- ATP + H+ + L-Valine + tRNA(Val) → PPi + AMP + L-Valyl-tRNA(Val) in the cytosol. L-Valine:tRNAVal ligase (AMP-forming) (EC 6.1.1.9), no gene assigned.
- ATP + L-Aspartate + H+ + tRNA(Asp) → PPi + AMP + L-Aspartyl-tRNA(Asp) in the cytosol. L-Aspartate:tRNA(Asp) ligase (AMP-forming) (EC 6.1.1.12, 6.1.1.23), no gene assigned.